# Phenylalanine, tyrosine and tryptophan biosynthesis - Acidihalobacter prosperus
KEGG pathway aprs00400
Organism: Acidihalobacter prosperus (Prokaryotes > Bacteria > other Gammaproteobacteria > Acidihalobacter)
Projected from a reference pathway through KEGG orthologs, so not all of it need apply to this organism.
Class: Metabolism > Amino acid metabolism

[Tryptophan biosynthesis, chorismate => tryptophan (module M00023, complete in this genome)]
(1) Chorismate => Anthranilate. Chorismate + Ammonia <=> Anthranilate + Pyruvate + H2O (R00985, EC 4.1.3.27). Catalysed by anthranilate synthase component I: BI364_01640; anthranilate synthase component II: BI364_01645. Alternatively: Chorismate + L-Glutamine <=> Anthranilate + Pyruvate + L-Glutamate (R00986, EC 4.1.3.27). Catalysed by anthranilate synthase component I: BI364_01640; anthranilate synthase component II: BI364_01645.
(2) Anthranilate <=> N-(5-Phospho-D-ribosyl)anthranilate. N-(5-Phospho-D-ribosyl)anthranilate + Diphosphate <=> Anthranilate + 5-Phospho-alpha-D-ribose 1-diphosphate (R01073, EC 2.4.2.18). Catalysed by anthranilate phosphoribosyltransferase: BI364_01650.
(3) N-(5-Phospho-D-ribosyl)anthranilate <=> 1-(2-Carboxyphenylamino)-1-deoxy-D-ribulose 5-phosphate (R03509, EC 5.3.1.24). Catalysed by phosphoribosylanthranilate isomerase: BI364_05425.
(4) 1-(2-Carboxyphenylamino)-1-deoxy-D-ribulose 5-phosphate <=> Indoleglycerol phosphate. 1-(2-Carboxyphenylamino)-1-deoxy-D-ribulose 5-phosphate <=> Indoleglycerol phosphate + CO2 + H2O (R03508, EC 4.1.1.48). Catalysed by indole-3-glycerol phosphate synthase: trpC (BI364_01655).
(5) Indoleglycerol phosphate <=> L-Tryptophan. L-Serine + Indoleglycerol phosphate <=> L-Tryptophan + D-Glyceraldehyde 3-phosphate + H2O (R02722, EC 4.2.1.20). Catalysed by tryptophan synthase alpha chain: BI364_05435; tryptophan synthase beta chain: BI364_05430.

[Shikimate pathway, phosphoenolpyruvate + erythrose-4P => chorismate (module M00022, partly present)]
(1) Phosphoenolpyruvate + D-Erythrose 4-phosphate => 2-Dehydro-3-deoxy-D-arabino-heptonate 7-phosphate. Phosphoenolpyruvate + D-Erythrose 4-phosphate + H2O <=> 2-Dehydro-3-deoxy-D-arabino-heptonate 7-phosphate + Orthophosphate (R01826, EC 2.5.1.54). Catalysed by 3-deoxy-7-phosphoheptulonate synthase: BI364_14655.
(2) 2-Dehydro-3-deoxy-D-arabino-heptonate 7-phosphate => 3-Dehydroquinate. 2-Dehydro-3-deoxy-D-arabino-heptonate 7-phosphate <=> 3-Dehydroquinate + Orthophosphate (R03083, EC 4.2.3.4). Catalysed by 3-dehydroquinate synthase: BI364_00925.
(3) 3-Dehydroquinate <=> 3-Dehydroshikimate. 3-Dehydroquinate <=> 3-Dehydroshikimate + H2O (R03084, EC 4.2.1.10). Catalysed by 3-dehydroquinate dehydratase II: BI364_02545.
(4) 3-Dehydroshikimate <=> Shikimate. Shikimate + NADP+ <=> 3-Dehydroshikimate + NADPH + H+ (R02413, EC 1.1.1.25). Catalysed by shikimate dehydrogenase: BI364_00640.
(5) Shikimate => Shikimate 3-phosphate. ATP + Shikimate <=> ADP + Shikimate 3-phosphate (R02412, EC 2.7.1.71). Catalysed by shikimate kinase: aroK (BI364_00930).
(6) Shikimate 3-phosphate <=> 5-O-(1-Carboxyvinyl)-3-phosphoshikimate. Reaction R03460. No gene is listed for this step.
(7) 5-O-(1-Carboxyvinyl)-3-phosphoshikimate => Chorismate. 5-O-(1-Carboxyvinyl)-3-phosphoshikimate <=> Chorismate + Orthophosphate (R01714, EC 4.2.3.5). Catalysed by chorismate synthase: BI364_05345.

[Tyrosine biosynthesis, chorismate => HPP => tyrosine (module M00025, partly present)]
(1) Chorismate <=> Prephenate (R01715, EC 5.4.99.5). Catalysed by chorismate mutase / prephenate dehydratase: BI364_06365.
(2) Prephenate <=> 3-(4-Hydroxyphenyl)pyruvate. Prephenate + NAD+ <=> 3-(4-Hydroxyphenyl)pyruvate + CO2 + NADH + H+ (R01728, EC 1.3.1.12). Catalysed by prephenate dehydrogenase: BI364_06370.
(3) 3-(4-Hydroxyphenyl)pyruvate <=> L-Tyrosine. L-Tyrosine + 2-Oxoglutarate <=> 3-(4-Hydroxyphenyl)pyruvate + L-Glutamate (R00734, EC 2.6.1.1, 2.6.1.9). Catalysed by aspartate aminotransferase: BI364_07580; histidinol-phosphate aminotransferase: BI364_06745.

[Further reactions]
* Prephenate => Phenylpyruvate. Prephenate <=> Phenylpyruvate + H2O + CO2 (R01373, EC 4.2.1.51). Catalysed by chorismate mutase / prephenate dehydratase: BI364_06365.
* Phenylpyruvate <=> L-Phenylalanine. L-Phenylalanine + 2-Oxoglutarate <=> Phenylpyruvate + L-Glutamate (R00694, EC 2.6.1.1, 2.6.1.9). Catalysed by aspartate aminotransferase: BI364_07580; histidinol-phosphate aminotransferase: BI364_06745.
* L-Arogenate => L-Phenylalanine. L-Arogenate <=> L-Phenylalanine + H2O + CO2 (R00691, EC 4.2.1.51). Catalysed by chorismate mutase / prephenate dehydratase: BI364_06365.
* Chorismate => 3-Hydroxybenzoate. Chorismate <=> 3-Hydroxybenzoate + Pyruvate (R10597, EC 4.1.3.45). Catalysed by chorismate lyase / 3-hydroxybenzoate synthase: BI364_16220.
* Indoleglycerol phosphate <=> Indole. Indoleglycerol phosphate <=> Indole + D-Glyceraldehyde 3-phosphate (R02340, EC 4.2.1.20). Catalysed by tryptophan synthase alpha chain: BI364_05435; tryptophan synthase beta chain: BI364_05430.
* Indole => L-Tryptophan. L-Serine + Indole <=> L-Tryptophan + H2O (R00674, EC 4.2.1.20). Catalysed by tryptophan synthase alpha chain: BI364_05435; tryptophan synthase beta chain: BI364_05430.

[Modules complete in this genome]
* Tryptophan biosynthesis, chorismate => tryptophan (M00023)
